NADH to cytochrome bd oxidase electron transfer II

Organism: Rhodobacter sphaeroides 2.4.1
Source: GCF_000012905Cyc 28.1 (computationally predicted pathway/genome database)

Steps:
1. a ubiquinone + NADH [in] + H+ [in] => a ubiquinol + NAD+ [in] (EC 1.6.5.9; RXN0-5330)
   no enzyme is linked to this step in the database
2. 2 ubiquinol + dioxygen [in] + 4 H+ [in] => 2 ubiquinone + 4 H+ [out] + 2 H2O [in] (EC 7.1.1.7; RXN0-5266)
   enzyme: cytochrome bd-I ubiquinol oxidase, encoded by qxtA (RSP_3212) + qxtB (RSP_3210)

Genes (3): qxtA, qxtB, RSP_3025

Identifier: PWY0-1568
Pathway class: Aerobic Respiration; Electron Transfer Chains
Evidence: computational
